Organism: Solanum lycopersicum
Source: MapMan bin assignment (PLAZA 5.0)

Genes assigned to this bin (4):
- LOC101264715 (exocyst complex component EXO84A)
- LOC101253747 (exocyst complex component EXO84C)
- Solyc09g072720.3
- LOC101266009 (exocyst complex component EXO84B)

MapMan bin: Vesicle trafficking > exocytic trafficking > Exocyst complex > component EXO84
Identifier: 22.5.1.8
Parent bin: Vesicle trafficking > exocytic trafficking > Exocyst complex
